Folate biosynthesis in Haloplanus aerogenes JCM 16430

Genome GCF_003856835.1 (Euryarchaeota); 5 of 9 orthologous groups present.

- FolE2, GTP cyclohydrolase II (COG1469; EC 3.5.4.16): DU502_RS14670 (WP_121921501.1, 310 aa)
  GTP + H2O = 7,8-dihydroneopterin 3'-triphosphate + formate + H(+)
- NIF3, GTP cyclohydrolase II (COG0327; EC 3.5.4.16): DU502_RS15370 (WP_121921628.1, 252 aa)
  GTP + H2O = 7,8-dihydroneopterin 3'-triphosphate + formate + H(+)
- FolP, Dihydropteroate synthase (COG0294; EC 2.5.1.15): DU502_RS08405 (WP_121919463.1, 380 aa), DU502_RS09465 (WP_121919134.1, 824 aa)
  (7,8-dihydropterin-6-yl)methyl diphosphate + 4-aminobenzoate = 7,8-dihydropteroate + diphosphate
- FolC, Folylpolyglutamate synthase/Dihydrofolate synthase (COG0285; EC 6.3.2.12;EC 6.3.2.17): DU502_RS09465 (WP_121919134.1, 824 aa)
  7,8-dihydropteroate + L-glutamate + ATP = 7,8-dihydrofolate + ADP + phosphate + H(+); (6S)-5,6,7,8-tetrahydrofolyl-(gamma-L-Glu)(n) + L-glutamate + ATP = (6S)-5,6,7,8-tetrahydrofolyl-(gamma-L-Glu)(n+1) + ADP + phosphate + H(+)
- FolA, Dihydrofolate reductase (COG0262; EC 1.5.1.3): DU502_RS12075 (WP_121920579.1, 164 aa)
  (6S)-5,6,7,8-tetrahydrofolate + NADP(+) = 7,8-dihydrofolate + NADPH + H(+)
Not found in this genome: FolE (COG0302), PhoA (COG1785), FolB (COG1539), FolK (COG0801)
